Thiamine diphosphate biosynthesis in Spiroplasma taiwanense CT-1

Class: Cofactor biosynthesis. Proteins placed by automatic annotation (unreviewed entries).

Member: tRNA uracil 4-sulfurtransferase (EC 2.8.1.4). Genes: thiI (STAIW_v1c09640, S5MI33)
  [ThiI sulfur-carrier protein]-S-sulfanyl-L-cysteine + a uridine in tRNA + 2 reduced [2Fe-2S]-[ferredoxin] + ATP + H(+) = [ThiI sulfur-carrier protein]-L-cysteine + a 4-thiouridine in tRNA + 2 oxidized [2Fe-2S]-[ferredoxin] + AMP + diphosphate [RHEA:24176]
  [ThiS sulfur-carrier protein]-C-terminal Gly-Gly-AMP + S-sulfanyl-L-cysteinyl-[cysteine desulfurase] + AH2 = [ThiS sulfur-carrier protein]-C-terminal-Gly-aminoethanethioate + L-cysteinyl-[cysteine desulfurase] + A + AMP + 2 H(+) [RHEA:43340]
